XMP biosynthesis via de novo pathway in Thioalbus denitrificans

Class: Purine metabolism. Proteins placed by automatic annotation (unreviewed entries).

Sub-pathway: XMP from IMP
Step 1 of 1: IMP dehydrogenase (EC 1.1.1.205). Genes: guaB (DFQ59_10663, A0A369C8G0)
  IMP + NAD(+) + H2O = XMP + NADH + H(+) [RHEA:11708]
